A KEGG organism pathway
Organism: Beta vulgaris (sugar beet) (Eukaryotes > Plants > Eudicots > Goosefoot family)
Derived from the reference map by orthology, which does not show that the pathway is active here.

Interactions and regulation (reference wiring, genes placed by orthology):
* Key: -> activation, -| inhibition, => induced expression, =| repressed expression, --- binding, -+- dissociation, ..> indirect effect, -/- lost interaction, ... state change.
* LOC104896372 group (LOC104896372, 104889787 [PABPC], LOC104902638, LOC104904989, LOC104903723, 104886045 [PABPC]) -> 104904886 [CNOT7_8] group (104904886 [CNOT7_8], 104883198 [CNOT7_8], 104899837 [CNOT7_8], 104898267 [CNOT7_8])

Genes:
* 104890698: uncharacterized LOC104890698 [K07573]
* 104903126: exosome complex component RRP4 homolog [K03679]
* 104894270: putative exosome complex component rrp40 [K03681]
* 104898661: exosome complex component RRP41-like [K12587]
* 104887169: exosome complex component RRP42 [K12589]
* 104886666: exosome complex component RRP41 homolog [K11600]
* 104885303: exosome complex exonuclease RRP46 homolog [K12590]
* 104887062: exosome complex component RRP45B [K03678]
* 104884878: exosome complex component RRP45B [K03678]
* 104895745: exosome complex exonuclease RRP44 homolog A [K12585; EC 3.1.13.-]
* 104883964: protein RRP6-like 1 [K12591; EC 3.1.13.-]
* 104893392: hypothetical protein [K12591; EC 3.1.13.-]
* 104887774: nuclear nucleic acid-binding protein C1D [K12592]
* LOC104900087 (104900087): hypothetical protein isoform A [K12593]
* 104891567: non-canonical poly(A) RNA polymerase PAPD5 [K03514; EC 2.7.7.19]
* 104886775: DExH-box ATP-dependent RNA helicase DExH10 [K12598; EC 5.6.2.6]
* 104897021: DExH-box ATP-dependent RNA helicase DExH9 [K12598; EC 5.6.2.6]
* LOC104900014 (104900014): DExH-box ATP-dependent RNA helicase DExH11 [K12599; EC 5.6.2.6]
* LOC104899337 (104899337): tetratricopeptide repeat protein SKI3 [K12600]
* LOC104887652 (104887652): WD repeat-containing protein VIP3 [K12602]
* 104906749: carbon catabolite repressor protein 4 homolog 1 [K12603; EC 3.1.13.4]
* 104892391: carbon catabolite repressor protein 4 homolog 1-like [K12603; EC 3.1.13.4]
* 104893151: carbon catabolite repressor protein 4 homolog 4 [K12603; EC 3.1.13.4]
* LOC104905333 (104905333): CCR4-NOT transcription complex subunit 1 [K12604]
* 104888285: probable NOT transcription complex subunit VIP2 [K12605]
* 104895355: probable NOT transcription complex subunit VIP2 [K12605]
* 104888733: general negative regulator of transcription subunit 3 [K12580]
* 104903119: hypothetical protein isoform A [K10643; EC 2.3.2.27]
* 104904886: probable CCR4-associated factor 1 homolog 6 [K12581]
* 104883198: probable CCR4-associated factor 1 homolog 7 [K12581]
* 104899837: probable CCR4-associated factor 1 homolog 9 [K12581]
* 104898267: probable CCR4-associated factor 1 homolog 11 [K12581]
* 104891695: cell differentiation protein RCD1 homolog [K12606]
* 104901979: CCR4-NOT transcription complex subunit 10 [K12607]
* 104887251: ABC transporter I family member 19 [K12608]
* 104890670: ABC transporter I family member 20 [K12608]
* 104907180: DExH-box ATP-dependent RNA helicase DExH3 [K14442; EC 5.6.2.6]
* 104895266: DExH-box ATP-dependent RNA helicase DExH6 [K14442; EC 5.6.2.6]
* 104908261: DExH-box ATP-dependent RNA helicase DExH3 [K14442; EC 5.6.2.6]
* 104896635: DExH-box ATP-dependent RNA helicase DExH5 [K14442; EC 5.6.2.6]
* 104893157: DExH-box ATP-dependent RNA helicase DExH1 [K14442; EC 5.6.2.6]
* 104903794: hypothetical protein [K01148; EC 3.1.13.4]
* 104891872: poly(A)-specific ribonuclease PARN [K01148; EC 3.1.13.4]
* 104894449: poly(A)-specific ribonuclease PARN-like [K01148; EC 3.1.13.4]
* LOC104896372 (104896372): polyadenylate-binding protein 5 [K13126]
* 104889787: 30S ribosomal protein 2 [K13126]
* LOC104902638 (104902638): polyadenylate-binding protein 2 [K13126]
* LOC104904989 (104904989): polyadenylate-binding protein 2 [K13126]
* LOC104903723 (104903723): polyadenylate-binding protein 2 [K13126]
* 104886045: polyadenylate-binding protein 1-like [K13126]
* 104898291: mRNA-decapping enzyme-like protein [K12611; EC 3.-.-.-]
* 104899828: mRNA-decapping enzyme-like protein [K12611; EC 3.-.-.-]
* 104906355: mRNA-decapping enzyme subunit 2 [K12613; EC 3.6.1.62]
* 104888647: DEAD-box ATP-dependent RNA helicase 8 [K12614; EC 5.6.2.7]
* 104892301: DEAD-box ATP-dependent RNA helicase 8-like [K12614; EC 5.6.2.7]
* 104892014: enhancer of mRNA-decapping protein 4 [K12616]
* 104905349: protein PAT1 homolog 1 [K12617]
* 104898860: hypothetical protein [K12617]
* 104884566: sm-like protein LSM1B [K12620]
* 104899730: sm-like protein LSM1B [K12620]
* 104904851: sm-like protein LSM2 [K12621]
* 104895756: sm-like protein LSM3A [K12622]
* LOC104899093 (104899093): sm-like protein LSM4 [K12623]
* LOC104905731 (104905731): sm-like protein LSM5 [K12624]
* LOC104885046 (104885046): sm-like protein LSM5 [K12624]
* LOC104889034 (104889034): sm-like protein LSM36B [K12625]
* 104893001: sm-like protein LSM7 [K12626]
* 104898130: sm-like protein LSM7 [K12626]
* LOC104905730 (104905730): sm-like protein LSM8 [K12627]
* LOC104884911 (104884911): sm-like protein LSM8 [K12627]
* 104893952: enolase 1 [K01689; EC 4.2.1.11]
* 104898495: enolase [K01689; EC 4.2.1.11]
* 104900022: cytosolic enolase 3 [K01689; EC 4.2.1.11]
* 104882977: polyribonucleotide nucleotidyltransferase 2 [K00962; EC 2.7.7.8]
* 104884515: polyribonucleotide nucleotidyltransferase 1 [K00962; EC 2.7.7.8]
* 104891323: probable ATP-dependent DNA helicase RecQ [K03654; EC 5.6.2.4]
* 104906202: ATP-dependent 6-phosphofructokinase 5 [K00850; EC 2.7.1.11]
* 104903729: ATP-dependent 6-phosphofructokinase 3 [K00850; EC 2.7.1.11]
* 104902340: ATP-dependent 6-phosphofructokinase 6 [K00850; EC 2.7.1.11]
* 104885917: ATP-dependent 6-phosphofructokinase 6 [K00850; EC 2.7.1.11]
* 104897825: ATP-dependent 6-phosphofructokinase 2 [K00850; EC 2.7.1.11]
* 104896058: ATP-dependent 6-phosphofructokinase 5 [K00850; EC 2.7.1.11]
* 104897806: heat shock 70 kDa protein [K04043]
* 104904782: heat shock 70 kDa protein [K04043]
* 104904761: ruBisCO large subunit-binding protein subunit beta [K04077; EC 5.6.1.7]
* 104884031: chaperonin 60 subunit beta 2 [K04077; EC 5.6.1.7]
* 104888526: ruBisCO large subunit-binding protein subunit beta [K04077; EC 5.6.1.7]
* 104908730: ruBisCO large subunit-binding protein subunit beta [K04077; EC 5.6.1.7]
* 104883629: chaperonin CPN60-2 [K04077; EC 5.6.1.7]
* 104899815: chaperonin CPN60-like 2 [K04077; EC 5.6.1.7]

Name of this pathway: RNA degradation - Beta vulgaris (sugar beet)
KEGG pathway bvg03018
Class: Genetic Information Processing > Folding, sorting and degradation
